Pathway: DNA replication - Bacteroides nordii
KEGG pathway bno03030
Organism: Bacteroides nordii (Prokaryotes > Bacteria > Bacteroidota > Bacteroides)
Derived from the reference map by orthology, which does not show that the pathway is active here.
Class: Genetic Information Processing > Replication and repair

A complex network of interacting proteins and enzymes is required for DNA replication. Generally, DNA replication follows a multistep enzymatic pathway. At the DNA replication fork, a DNA helicase (DnaB or MCM complex) precedes the DNA synthetic machinery and unwinds the duplex parental DNA in cooperation with the SSB or RPA. On the leading strand, replication occurs continuously in a 5 to 3 direction, whereas on the lagging strand, DNA replication occurs discontinuously by synthesis and joining of short Okazaki fragments. In prokaryotes, the leading strand replication apparatus consists of a DNA polymerase (pol III core), a sliding clamp (beta), and a clamp loader (gamma delta complex). The DNA primase (DnaG) is needed to form RNA primers. Normally, during replication of the lagging-strand DNA template, an RNA primer is removed either by an RNase H or by the 5 to 3 exonuclease activity of DNA pol I, and the DNA ligase joins the Okazaki fragments. In eukaryotes, three DNA polymerases (alpha, delta, and epsilon) have been identified. DNA primase forms a permanent complex with DNA polymerase alpha. PCNA and RFC function as a clamp and a clamp loader. FEN 1 and RNase H1 remove the RNA from the Okazaki fragments and DNA ligase I joins the DNA.

Genes
- K8P02_03065: 3'-5' exonuclease [K02342; EC 2.7.7.7]
- K8P02_10410: 3'-5' exonuclease [K02342; EC 2.7.7.7]
- dnaE (K8P02_00205): DNA polymerase III subunit alpha [K02337; EC 2.7.7.7]
- K8P02_11700: DNA polymerase III subunit gamma/tau [K02343; EC 2.7.7.7]
- K8P02_15255: DNA polymerase III subunit [K02341; EC 2.7.7.7]
- holA (K8P02_07400): DNA polymerase III subunit delta [K02340; EC 2.7.7.7]
- dnaN (K8P02_10415): DNA polymerase III subunit beta [K02338; EC 2.7.7.7]
- dnaB (K8P02_06290): replicative DNA helicase [K02314; EC 5.6.2.3]
- dnaG (K8P02_13995): DNA primase [K02316; EC 2.7.7.101]
- ssb (K8P02_11135): single-stranded DNA-binding protein [K03111]
- K8P02_19395: ribonuclease H family protein [K03469; EC 3.1.26.4]
- K8P02_19635: ribonuclease HII [K03470; EC 3.1.26.4]
- polA (K8P02_18800): DNA polymerase I [K02335; EC 2.7.7.7]
- ligA (K8P02_07375): NAD-dependent DNA ligase LigA [K01972; EC 6.5.1.2]
